Carbohydrate-active enzymes of one genome, by CAZy family (locus or protein name [GenBank protein]).
Glycoside Hydrolases (GH) in 30 proteins; GlycosylTransferases (GT) in 51 proteins; Carbohydrate Esterases (CE) in 7 proteins; Carbohydrate-Binding Modules (CBM) in 3 proteins

GH1
  RVF83_12745 [WYY05392.1]
GH3
  RVF83_04170 [WYY03938.1]
GH13
  RVF83_15080 [WYY01713.1]
  RVF83_20905 [WYY02734.1]
  RVF83_21145 (TreY) [WYY02774.1]
GH15
  RVF83_22065 [WYY02936.1]
GH16
  RVF83_15955 (fragment) [WYY01865.1]
GH26
  RVF83_20935 [WYY02739.1]
  RVF83_11040 (fragment) [WYY05141.1]
GH43
  RVF83_15560 [WYY01800.1]
GH57
  RVF83_22535 [WYY03019.1]
GH63
  RVF83_05790 [WYY04218.1]
GH65
  RVF83_19595 (OtsB) [WYY02501.1]
  RVF83_12900 [WYY01323.1]
GH76
  RVF83_10710 [WYY05088.1]
GH77
  RVF83_00225 (MalQ) [WYY05524.1]
GH178
  RVF83_01420 [WYY03467.1]
GH183
  RVF83_20525 [WYY02664.1]
  RVF83_04080 [WYY03923.1]
  RVF83_15265 [WYY01745.1]
GHnc
  RVF83_23115 [WYY03123.1]
  RVF83_09280 [WYY04834.1]
  RVF83_14675 [WYY01644.1]
  RVF83_12925 [WYY01328.1]
  RVF83_10055 [WYY04976.1]
  RVF83_11320 [WYY05189.1]
  RVF83_13250 [WYY01383.1]
GT1
  RVF83_09980 [WYY04961.1]
  RVF83_20030 [WYY02576.1]
GT2
  RVF83_08315 [WYY04664.1]
  RVF83_07190 [WYY04463.1]
  RVF83_00835 [WYY03364.1]
  RVF83_14635 [WYY01638.1]
  RVF83_09180 [WYY04816.1]
  RVF83_06250 (fragment) [WYY04297.1]
  RVF83_07000 [WYY04432.1]
  RVF83_06990 [WYY04430.1]
  RVF83_10045 [WYY04974.1]
  RVF83_01000 (MftF) [WYY03392.1]
  RVF83_11055 [WYY05144.1]
  RVF83_08320 [WYY04665.1]
  RVF83_10975 [WYY05132.1]
  RVF83_20945 [WYY02741.1]
  RVF83_18620 [WYY02331.1]
  RVF83_10945 [WYY05370.1]
  RVF83_04570 [WYY05298.1]
GT4
  RVF83_01430 [WYY03469.1]
  RVF83_10515 [WYY05057.1]
  RVF83_19565 [WYY02495.1]
  RVF83_04230 [WYY03950.1]
  RVF83_10080 (MshA) [WYY04980.1]
  RVF83_22540 [WYY03020.1]
  RVF83_18500 [WYY02309.1]
  RVF83_02740 [WYY03699.1]
  RVF83_21480 [WYY02832.1]
  RVF83_22775 (GlgA) [WYY03063.1]
GT20
  RVF83_09090 [WYY05351.1]
GT28
  RVF83_21325 (MurG) [WYY02805.1]
GT35
  RVF83_18750 (GlgP) [WYY02355.1]
GT39
  RVF83_12865 [WYY05394.1]
GT51
  RVF83_05215 [WYY04117.1]
  RVF83_07975 [WYY05341.1]
GT53
  RVF83_07060 [WYY04441.1]
  RVF83_07090 [WYY04446.1]
  RVF83_07080 [WYY04445.1]
  RVF83_07065 [WYY04442.1]
  RVF83_07085 [WYY05333.1]
GT81
  RVF83_22795 [WYY03067.1]
  RVF83_20450 (fragment) [WYY02652.1]
GT85
  RVF83_07130 [WYY04454.1]
GT87
  RVF83_21435 (fragment) [WYY05490.1]
  RVF83_18535 [WYY02315.1]
  RVF83_07700 [WYY04552.1]
  RVF83_19600 [WYY02502.1]
GT119
  RVF83_06180 [WYY04284.1]
  RVF83_21330 (FtsW) [WYY02806.1]
GTnc
  RVF83_02750 [WYY03700.1]
  RVF83_11060 [WYY05145.1]
CE1
  RVF83_13420 [WYY01414.1]
  RVF83_07025 [WYY05332.1]
CE4
  RVF83_20415 (PuuE) [WYY02645.1]
CE5
  RVF83_03655 [WYY05282.1]
CE14
  RVF83_22880 (MshB) [WYY03082.1]
  RVF83_13570 (McA) [WYY01442.1]
CEnc
  RVF83_07020 [WYY04435.1]
CBM48+GH13
  RVF83_21140 (GlgX) [WYY05484.1]
  RVF83_21195 (TreZ) [WYY05485.1]
  RVF83_15075 (GlgB) [WYY05417.1]

This is Gordonia rubripertincta DSM 43197.